AGORA2 Neglecta timonensis DSM 102082: Purine synthesis
Organism: Neglecta timonensis DSM 102082
12 reactions and 14 genes.
Reactions are grouped by the subsystem they have in other AGORA2 strains.

1. adenylsuccinate lyase (ADSL1r), EC 4.3.2.2
   N6-(1,2-Dicarboxyethyl)-AMP <-> AMP + Fumarate  (cytoplasm)
   Genes: purB [BN3911_RS09990] or purB [BN3911_RS09990]
   Rhea 16856; KEGG R01083; MetaNetX MNXR95493

2. adenylosuccinate lyase (ADSL2r), EC 4.3.2.2
   (S)-2-[5-Amino-1-(5-phospho-D-ribosyl)imidazole-4-carboxamido]succinate <-> 5-Amino-1-(5-Phospho-D-ribosyl)imidazole-4-carboxamide + Fumarate  (cytoplasm)
   Genes: purB [BN3911_RS09990]
   MetaNetX MNXR95494

3. Phosphoribosylaminoimidazolecarboxamide Formyltransferase (AICART), EC 2.1.2.3
   10-Formyltetrahydrofolate + 5-Amino-1-(5-Phospho-D-ribosyl)imidazole-4-carboxamide <-> 5-Formamido-1-(5-phospho-D-ribosyl)imidazole-4-carboxamide + 5,6,7,8-Tetrahydrofolate  (cytoplasm)
   Genes: BN3911_RS10990
   Rhea 22195; KEGG R04560; MetaNetX MNXR95639

4. IMP Cyclohydrolase (IMPC), EC 2.1.2.3, 3.5.4.10
   Water + IMP <-> 5-Formamido-1-(5-phospho-D-ribosyl)imidazole-4-carboxamide  (cytoplasm)
   Genes: BN3911_RS10985
   Rhea 18448; KEGG R01127; MetaNetX MNXR100783

5. 1-(5-Phosphoribosyl)-5-amino-4-imidazolecarboxamide:pyrophosphate phosphoribosyltransferase (AICAMPRT)
   5-Amino-4-imidazolecarboxyamide + 5-Phospho-alpha-D-ribose 1-diphosphate -> 5-Amino-1-(5-Phospho-D-ribosyl)imidazole-4-carboxamide + proton + Diphosphate  (cytoplasm)
   Genes: BN3911_RS04885 or BN3911_RS07205

6. phosphoribosylaminoimidazole carboxylase (mutase rxn) (AIRC3), EC 5.4.99.18
   5-amino-1-(5-phospho-D-ribosyl)imidazole-4-carboxylate <-> 5-phosphoribosyl-5-carboxyaminoimidazole  (cytoplasm)
   Genes: purE [BN3911_RS10965]

7. Glutamine Phosphoribosyldiphosphate Amidotransferase (GLUPRT), EC 2.4.2.14
   L-glutamine + Water + 5-Phospho-alpha-D-ribose 1-diphosphate -> L-glutamate + Diphosphate + 5-Phospho-beta-D-ribosylamine  (cytoplasm)
   Genes: BN3911_RS12380 or purF [BN3911_RS16225]
   Rhea 14908; KEGG R01072; MetaNetX MNXR100287

8. phosphoribosylglycinamide synthetase (PRAGS), EC 6.3.4.13
   ATP + Glycine + 5-Phospho-beta-D-ribosylamine -> ADP + N1-(5-Phospho-D-ribosyl)glycinamide + proton + hydrogenphosphate  (cytoplasm)
   Genes: purD [BN3911_RS11000]
   MetaNetX MNXR69784

9. phosphoribosylglycinamide formyltransferase, irreversible (GARFTi), EC 2.1.2.2
   10-Formyltetrahydrofolate + N1-(5-Phospho-D-ribosyl)glycinamide -> N2-Formyl-N1-(5-phospho-D-ribosyl)glycinamide + proton + 5,6,7,8-Tetrahydrofolate  (cytoplasm)
   Genes: purN [BN3911_RS10980]
   MetaNetX MNXR2551

10. Phosphoribosylformylglycinamidine Synthase (PRFGS), EC 6.3.5.3
   ATP + N2-Formyl-N1-(5-phospho-D-ribosyl)glycinamide + L-glutamine + Water -> ADP + 2-(Formamido)-N1-(5-phospho-D-ribosyl)acetamidine + L-glutamate + proton + hydrogenphosphate  (cytoplasm)
   Genes: BN3911_RS07795 and BN3911_RS07795
   MetaNetX MNXR103165

11. phosphoribosylaminoimidazole synthase (PRAIS), EC 6.3.3.1
   ATP + 2-(Formamido)-N1-(5-phospho-D-ribosyl)acetamidine -> ADP + 5-amino-1-(5-phospho-D-ribosyl)imidazole + 2 proton + hydrogenphosphate  (cytoplasm)
   Genes: purM [BN3911_RS10975]
   MetaNetX MNXR103157

12. phosphoribosylaminoimidazolesuccinocarboxamide synthase (PRASCSi), EC 6.3.2.6
   5-amino-1-(5-phospho-D-ribosyl)imidazole-4-carboxylate + L-aspartate + ATP -> (S)-2-[5-Amino-1-(5-phospho-D-ribosyl)imidazole-4-carboxamido]succinate + ADP + proton + hydrogenphosphate  (cytoplasm)
   Genes: BN3911_RS11225 or purC [BN3911_RS09985]
   MetaNetX MNXR103158

Genes: purB, BN3911_RS04885, BN3911_RS07205, BN3911_RS10990, purE, purN, BN3911_RS12380, purF, BN3911_RS10985, purD, purM, BN3911_RS11225, purC, BN3911_RS07795